# Mucin type O-glycan biosynthesis - Nicrophorus vespilloides (burying beetle)
KEGG pathway nvl00512
Organism: Nicrophorus vespilloides (burying beetle) (Eukaryotes > Animals > Insects > Coleoptera)
Genes are placed on KEGG's reference pathway by orthology. The organism may not use every step.
Class: Metabolism > Glycan biosynthesis and metabolism

[Reactions]
[Protein]-L-serine + UDP-N-acetyl-D-galactosamine => Tn antigen. UDP-N-acetyl-D-galactosamine + [Protein]-L-serine <=> UDP + Tn antigen (R05907, EC 2.4.1.41). Catalysed by polypeptide N-acetylgalactosaminyltransferase: 108557340, Pgant3 (108559314), Pgant6 (108563143), 108563512, Pgant2 (108563555), Pgant9 (108563598), Pgant5 (108566607), 108569602.
Tn antigen => Thomsen-Friedenreich antigen. UDP-D-galactose + Tn antigen <=> UDP + Thomsen-Friedenreich antigen (R05908, EC 2.4.1.122). Catalysed by glycoprotein-N-acetylgalactosamine 3-beta-galactosyltransferase: 108558506, 108562234.
